Organism: Camelimonas lactis. Proteins placed by automatic annotation (unreviewed entries).

Member: apolipoprotein N-acyltransferase (EC 2.3.1.269). Genes: lnt (EV666_103234, A0A4V2RXM3)
  N-terminal S-1,2-diacyl-sn-glyceryl-L-cysteinyl-[lipoprotein] + a glycerophospholipid = N-acyl-S-1,2-diacyl-sn-glyceryl-L-cysteinyl-[lipoprotein] + a 2-acyl-sn-glycero-3-phospholipid + H(+) [RHEA:48228]

Pathway: lipoprotein biosynthesis (N-acyl transfer) (protein modification) in Camelimonas lactis.
